tetrapyrrole biosynthesis I (from glutamate)

Organism: Manihot esculenta
Source: CassavaCyc enzyme list, placed on PMN pathways by enzyme name (computationally predicted pathway/genome database)

Identifier: PWY-5188
Pathway class: Tetrapyrrole Biosynthesis
Part of: superpathay of heme b biosynthesis from glutamate
Linked pathways: uroporphyrinogen-III -> heme b biosynthesis II (oxygen-independent) -> siroheme biosynthesis
Evidence in the reference record: experimental

Summary (from the reference record of this pathway):
Tetrapyrroles are compounds whose molecules have four rings of the pyrrole type, generally linked together by single-atom bridges between the alpha positions of the five-membered pyrrole rings. Tetrapyrroles function as a metal-binding cofactor in many important enzymes, proteins and pigments, such as heme, chlorophyll, cobalamine (vitamin B12), siroheme, and cofator F430. The biosynthesis of all of these cofactors start in a similar manner, with the production of the intermediate uroporphyrinogen-III. This intermediate is an important branch point: its methylation directs it toward siroheme, cobalamin or cofactor F430 synthesis, while decarboxylation directs it toward the synthesis of heme and chlorophyll [PMID 14633982]. The tetrapyrrole biosynthetic pathway shown here, which starts with glutamate, is found in plants, many bacteria (including Escherichia coli), and the archaea. The bisynthetic pathway proceed proceed through the important intermediate uroporphyrinogen-III, which is a major branch point that leads to biosynthesis of different tetrapyrrole compounds.

Steps:
1. a tRNAglu + L-glutamate + ATP => an L-glutamyl-[tRNAGlu] + diphosphate + AMP (EC 6.1.1.17; GLURS-RXN)
   no enzyme is linked to this step in the database
2. an L-glutamyl-[tRNAGlu] + NADPH + H+ => (S)-4-amino-5-oxopentanoate + NADP+ + a tRNAglu (EC 1.2.1.70; GLUTRNAREDUCT-RXN)
   enzyme: glutamyl-tRNA reductase, encoded by Manes.10G092000, Manes.05G187000, Manes.18G054750
3. (S)-4-amino-5-oxopentanoate => 5-aminolevulinate (EC 5.4.3.8; GSAAMINOTRANS-RXN)
   enzyme: glutamate-1-semialdehyde aminotransferase, encoded by Manes.14G048100, Manes.06G122800
4. 2 5-aminolevulinate => H+ + 2 H2O + porphobilinogen (EC 4.2.1.24; PORPHOBILSYNTH-RXN)
   enzyme: porphobilinogen synthase, encoded by Manes.02G164600, Manes.18G078475
5. 4 porphobilinogen + H2O => preuroporphyrinogen + 4 ammonium (EC 2.5.1.61; OHMETHYLBILANESYN-RXN)
   enzyme: hydroxymethylbilane synthase, encoded by Manes.11G103000
6. preuroporphyrinogen => uroporphyrinogen-III + H2O (EC 4.2.1.75; UROGENIIISYN-RXN)
   enzyme: uroporphyrinogen-III synthase, encoded by Manes.05G170800, Manes.18G034000

Genes (10): Manes.10G092000, Manes.05G187000, Manes.18G054750, Manes.14G048100, Manes.06G122800, Manes.02G164600, Manes.18G078475, Manes.11G103000, Manes.05G170800, Manes.18G034000
